One subsystem of EMBL GEMs Streptomyces silaceus ACCC40021, a genome-scale metabolic model of Streptomyces silaceus ACCC40021: 3 reactions and 6 genes.
The model file names no subsystems; reactions are grouped by the subsystem or pathway that their identifiers have in BiGG, VMH, KEGG or MetaCyc, so a group may be only a fragment of its pathway.

reaction | equation | compartment | EC | gene rule | PMID
Acetoin dehydrogenase | Nicotinamide adenine dinucleotide + R Acetoin → H+ + Nicotinamide adenine dinucleotide - reduced + Diacetyl | cytosol | 1.1.1.303 | WP_076683850.1 | -
Acetoin dehydrogenase | Nicotinamide adenine dinucleotide phosphate + R Acetoin → H+ + Nicotinamide adenine dinucleotide phosphate - reduced + Diacetyl | cytosol | - | WP_076683850.1 | -
HCO3 equilibration reaction | CO2 + H2O ⇌ H+ + Bicarbonate | cytosol | 4.2.1.1 | WP_076682420.1 or WP_076685173.1 or WP_076686732.1 or WP_076687373.1 or WP_076688171.1 (can also be spontaneous) | -

Genes: WP_076683850.1, WP_076682420.1, WP_076685173.1, WP_076686732.1, WP_076687373.1, WP_076688171.1

Subsystem: Butanoate metabolism